Pathway: Biotin metabolism - Galeopterus variegatus (Sunda flying lemur)
KEGG pathway gvr00780
Organism: Galeopterus variegatus (Sunda flying lemur) (Eukaryotes > Animals > Mammals > Dermoptera)
Derived from the reference map by orthology, which does not show that the pathway is active here.
Class: Metabolism > Metabolism of cofactors and vitamins

Biotin (vitamin H or vitamin B7) is the essential cofactor of biotin-dependent carboxylases, such as pyruvate carboxylase and acetyl-CoA carboxylase. Mammals cannot synthesize biotin, while in bacteria, fungi, and plants it is synthesized from pimelate thioester through different pathways. In E. coli and many organisms, pimelate thioester is derived from malonyl-ACP. The pathway starts with the methylation to malonyl-ACP methyl ester, followed by the fatty acid chain elongation cycle to form pimeloyl-ACP methyl ester, which is then demethylated to form pimeloyl-ACP. Pimeloyl-ACP is converted to biotin through the final four steps in the biotin bicyclic ring assembly, which are conserved among biotin-producing organisms. In B. subtilis, biotin is derived from pimeloyl-ACP formed by oxidative cleavage of long-chain acyl-ACPs. Some bacteria synthesize biotin from pimeloyl-CoA derived from pimelate. Biotin is covalently attached to biotin-dependent carboxylase by biotin protein ligase, also known as holocarboxylase synthase in mammals, to form an active holocarboxylase. After degradation of the biotinylated carboxylase into biocytin, it is further degraded by biotinidase to release free biotin, which is recycled in holocarboxylase synthesis. Biotin is catabolized by beta-oxidation of the valeric acid side chain or oxidation of sulfur in the heterocyclic ring.

[Reactions]
* Malonyl-[acp] methyl ester => 3-Ketoglutaryl-[acp] methyl ester. Malonyl-[acp] methyl ester + Malonyl-[acyl-carrier protein] <=> 3-Ketoglutaryl-[acp] methyl ester + CO2 + Acyl-carrier protein (R10115, EC 2.3.1.179). Catalysed by 3-oxoacyl-[acyl-carrier-protein] synthase II: OXSM (103602338).
* Glutaryl-[acp] methyl ester => 3-Ketopimeloyl-[acp] methyl ester. Glutaryl-[acp] methyl ester + Malonyl-[acyl-carrier protein] <=> 3-Ketopimeloyl-[acp] methyl ester + CO2 + Acyl-carrier protein (R10119, EC 2.3.1.179). Catalysed by 3-oxoacyl-[acyl-carrier-protein] synthase II: OXSM.
* Biocytin => L-Lysine + Biotin. Biocytin + H2O <=> Biotin + L-Lysine (R01077, EC 3.5.1.12). Catalysed by biotinidase: BTD (103595213).

[Compounds on the reference map, across all species]
L-Lysine; Urea; Biotin; 7,8-Diaminononanoate; Pimeloyl-CoA; 8-Amino-7-oxononanoate; Malonyl-[acyl-carrier protein]; Biotinyl-CoA; Dethiobiotin; Pimelate; Biocytin; Biotinyl-5'-AMP; Holo-[carboxylase]; Malonyl-[acp] methyl ester; Pimeloyl-[acyl-carrier protein]; Pimeloyl-[acyl-carrier protein] methyl ester; 3-Ketoglutaryl-[acp] methyl ester; 3-Hydroxyglutaryl-[acp] methyl ester; Enoylglutaryl-[acp] methyl ester; Glutaryl-[acp] methyl ester; 3-Ketopimeloyl-[acp] methyl ester; 3-Hydroxypimeloyl-[acp] methyl ester; Enoylpimeloyl-[acp] methyl ester; Bisnorbiotin; Tetranorbiotin; Biotin sulfoxide; Biotin sulfone; Long-chain acyl-[acyl-carrier protein]; 8-Amino-7-(carboxyamino)nonanoate

[Related pathways]
* Fatty acid biosynthesis; Lysine degradation
